Organism: Vitreimonas silvestris. Proteins placed by automatic annotation (unreviewed entries).

Sub-pathway: chorismate from D-erythrose 4-phosphate and phosphoenolpyruvate
Step 2 of 7: 3-dehydroquinate synthase (EC 4.2.3.4). Genes: aroB (DSM104635_00795, A0A6I6MHR2)
  7-phospho-2-dehydro-3-deoxy-D-arabino-heptonate = 3-dehydroquinate + phosphate [RHEA:21968]
Step 3 of 7: 3-dehydroquinate dehydratase (EC 4.2.1.10). Genes: aroQ (DSM104635_01685, A0A6I6MUK8)
  3-dehydroquinate = 3-dehydroshikimate + H2O [RHEA:21096]
Step 4 of 7: shikimate dehydrogenase (NADP(+)) (EC 1.1.1.25). Genes: aroE (DSM104635_03880, A0A6I6MNB1)
  shikimate + NADP(+) = 3-dehydroshikimate + NADPH + H(+) [RHEA:17737]
Step 5 of 7: shikimate kinase (EC 2.7.1.71). Genes: aroK (DSM104635_00794, A0A6I6ML56)
  shikimate + ATP = 3-phosphoshikimate + ADP + H(+) [RHEA:13121]
Step 6 of 7: 3-phosphoshikimate 1-carboxyvinyltransferase (EC 2.5.1.19). Genes: aroA (DSM104635_03496, A0A6I6MMD2)
  3-phosphoshikimate + phosphoenolpyruvate = 5-O-(1-carboxyvinyl)-3-phosphoshikimate + phosphate [RHEA:21256]
Step 7 of 7: chorismate synthase (EC 4.2.3.5). Genes: aroC (DSM104635_02566, A0A6I6MK89)
  5-O-(1-carboxyvinyl)-3-phosphoshikimate = chorismate + phosphate [RHEA:21020]

Pathway: chorismate biosynthesis (metabolic intermediate biosynthesis) in Vitreimonas silvestris.
